DNA damage response > nonhomologous end-joining (NHEJ) repair > Ku70-Ku80 helicase complex > component KU80
Anthoceros agrestis, MapMan bin assignment (PLAZA 5.0)

Identifier: 14.4.1.2
Parent bin: DNA damage response > nonhomologous end-joining (NHEJ) repair > Ku70-Ku80 helicase complex

Genes assigned to this bin (1):
- AagrBONN_evm.TU.Sc2ySwM_368.3373
